Hydroxymethylglutaryl-CoA reductase (3-hydroxy-3-methylglutaryl-coenzyme A reductase, Hmgcr, UniProt P14773)

Organism: Drosophila melanogaster
EC: 1.1.1.34

Function
Synthesis of mevalonate for the production of non-sterol isoprenoids, which are essential for growth differentiation. Provides spatial information during embryogenesis to guide migrating primordial germ cells (the pole cells) from the ectoderm to the mesoderm. Also required for association of the pole cells with the gonadal mesoderm.

Reactions catalysed
Mevalonic acid + Coenzyme A + 2 NADP <= (3S)-hydroxy-3-methylglutaryl-CoA + 2 NADPH + 2 Hydrogen Ion